EMBL GEMs Dethiosulfatarculus sandiegensis SPR: genome-scale metabolic model of Dethiosulfatarculus sandiegensis SPR
Built automatically with CarveMe from the RefSeq genome (Machado et al. 2018, PMID 30192979).

The model has 1656 reactions, 1201 metabolites and 875 genes. Metabolites by compartment: cytosol 848, periplasm 189, extracellular space 164.
The model file names no subsystems; reactions are grouped by the subsystem or pathway that their identifiers have in BiGG, VMH, KEGG or MetaCyc, so a group may be only a fragment of its pathway.

Subsystems (reactions, genes):
- Exchange and demand reactions: 167, 0
- Transport, Inner Membrane: 129, 89
- Glycerophospholipid metabolism: 116, 19
- Cofactor and Prosthetic Group Biosynthesis: 111, 97
- Cell Envelope Biosynthesis: 103, 41
- Nucleotide Salvage Pathway: 93, 63
- Alternate Carbon Metabolism: 77, 81
- Transport, Outer Membrane Porin: 70, 4
- Transport: 64, 59
- Lipopolysaccharide Biosynthesis / Recycling: 57, 34
- Membrane Lipid Metabolism: 52, 28
- Transport, extracellular: 34, 21
- Murein Recycling: 31, 18
- Arginine and proline metabolism: 30, 33
- Inorganic Ion Transport and Metabolism: 26, 17
- Purine and Pyrimidine Biosynthesis: 23, 27
- Reactions with no subsystem: 23, 22
- Tyrosine, Tryptophan, and Phenylalanine Metabolism: 23, 36
- Aromatic Compound degradation: 22, 18
- Transport, Outer Membrane: 22, 10
- Valine, leucine, and isoleucine metabolism: 19, 19
- Glycolysis / Gluconeogenesis: 19, 24
- Methionine Metabolism: 18, 13
- Amino acids and related molecules: 17, 13
- Folate Metabolism: 15, 14
- Cysteine Metabolism: 13, 18
- Threonine and Lysine Metabolism: 13, 19
- Histidine metabolism: 13, 13
- Vitamins and Cofactor Biosynthesis: 12, 11
- Pentose phosphate pathway: 11, 8
- Citric Acid Cycle: 10, 12
- Murein Biosynthesis: 9, 8
- Pyruvate metabolism: 8, 9
- Nitrogen metabolism: 8, 9
- Energy Metabolism: 8, 11
- Glycine and Serine Metabolism: 8, 16
- Glutamate metabolism: 8, 14
- Alanine and Aspartate Metabolism: 7, 18
- Oxidative Phosphorylation: 7, 12
- Central Metabolism: 7, 6
- PHAs Metabolism: 6, 0
- Lipids: 6, 6
- NAD Metabolism: 6, 4
- Amino Acid Metabolism: 5, 9
- Carbohydrates and related molecules: 5, 3
- Lysine metabolism: 5, 1
- 4 hydroxyphenylacetate catabolism: 4, 1
- Valine, leucine and isoleucine degradation: 4, 5
- Methylglyoxal Metabolism: 4, 5
- 1 2 Propanediol Catabolism: 3, 1
- Butanoate metabolism: 3, 2
- Fatty Acid Degradation: 3, 6
- Propanoate metabolism: 3, 5
- Nucleotide Metabolism: 3, 3
- TCA cycle: 3, 3
- Glycerolipid metabolism: 3, 4
- Glycine, serine and threonine metabolism: 3, 3
- Other Amino Acid Metabolism: 3, 3
- Pyrimidine catabolism: 3, 1
- Fatty acid activation: 3, 3
- Glyoxylate and dicarboxylate metabolism: 3, 4
- Glycine, serine, alanine, and threonine metabolism: 3, 4
- Anaplerotic Reactions: 3, 4
- Tyrosine metabolism: 2, 1
- Nucleotides and nucleic acids: 2, 0
- Nucleotides: 2, 3
- Purine synthesis: 2, 1
- Redox Metabolism: 2, 2
- Tryptophan metabolism: 2, 5
- ATP-driven transport: 2, 8
- Alternate Carbon and Nitrogen source, Amines and Polyamines Metabolism: 2, 2
- Glycerolipid Synthesis: 2, 1
- Pyrimidine metabolism: 2, 2
- Folate biosynthesis: 2, 0
- Polyprenyl Metabolism: 2, 1
- Wood Ljungadhl Pathway: 2, 5
- Mannitol Metabolism: 2, 1
- Biomass and maintenance functions: 2, 3
- Gluconeogenesis: 2, 2
- Benzoate degradation: 1, 2
- Alternate Carbon, Butanediol Metabolism: 1, 7
- Stickland Reaction: 1, 0
- Alanine, aspartate and glutamate metabolism: 1, 1
- Secondary transporters: 1, 0
- Phenylacetyl-CoA pathway: 1, 0
- Methane metabolism: 1, 2
- Galactose metabolism: 1, 0
- One carbon pool by folate: 1, 3
- Membrane Metabolism: 1, 0
- Glyoxylate Metabolism: 1, 3
- Calvin cycle/Pentose phosphate pathway: 1, 1
- Terpenoid backbone biosynthesis: 1, 1
- Citrate cycle (TCA cycle): 1, 1
- Anaplerotic Pathway: 1, 3
- Fructose and mannose metabolism: 1, 2
- Photosynthesis: 1, 1
- Inositol phosphate metabolism: 1, 1
- Inositol Metabolism: 1, 1
- Nicotinate and nicotinamide metabolism: 1, 1
- Purine metabolism: 1, 1
- Other: 1, 0
- Glutathione metabolism: 1, 2
- Phenylalanine metabolism: 1, 0
- Pentose and glucuronate interconversions: 1, 0
- Glycogen and sucrose metabolism: 1, 1
- SUCC transport: 1, 1
- FUM transport: 1, 1
- Sulfur metabolism: 1, 0
- Lipopolysaccharide biosynthesis: 1, 1
- Thiamine metabolism: 1, 0
- Starch and sucrose metabolism: 1, 1
- Aminosugar metabolism: 1, 1
- Aromatic Compounds Degradation, B Ketoadipate pathway: 1, 1

Biomass reaction Biomass reaction: 0.000215957 10-Formyltetrahydrofolate + 0.497466 L-Alanine + 0.000215957 S-Adenosyl-L-methionine + 0.286451 L-Arginine + 0.233442 L-Asparagine + 0.233442 L-Aspartate + 52.4155 ATP + 0.00504062 Calcium + 0.00504062 Chloride + 0.000557809 Coenzyme A + 9.68419e-05 Co2+ + 0.129292 CTP + 0.000686609 Cu2+ + 0.0886878 L-Cysteine + 0.0253397 DATP + 0.0261638 DCTP + 0.0261638 DGTP + 0.0253397 DTTP + 0.000215957 Flavin adenine dinucleotide oxidized + 0.00650293 Fe2+ + 0.00756142 Fe3+ + 0.254849 L-Glutamine + 0.254849 L-Glutamate + 0.59329 Glycine + 0.208303 GTP + 47.0666 H2O + 0.0917461 L-Histidine + 0.281354 L-Isoleucine + 0.189029 Potassium + 0.436303 L-Leucine + 0.332324 L-Lysine + 0.148832 L-Methionine + 0.00840103 Magnesium + 0.000215957 5,10-Methylenetetrahydrofolate + 0.000669178 Mn2+ + 9.68419e-05 Menaquinol 8 + 0.00177318 Nicotinamide adenine dinucleotide + 0.000432883 Nicotinamide adenine dinucleotide phosphate + 0.179414 L-Phenylalanine + 0.214074 L-Proline + 0.000215957 Pyridoxal 5'-phosphate + 0.000215957 Riboflavin + 0.208977 L-Serine + 0.004201 Sulfate + 0.000215957 5,6,7,8-Tetrahydrofolate + 0.000215957 Thiamine diphosphate + 0.245675 L-Threonine + 0.0550478 L-Tryptophan + 0.133541 L-Tyrosine + 0.0968419 Undecaprenyl-diphospho-N-acetylmuramoyl-(N-acetylglucosamine)-L-ala-D-glu-meso-2,6-diaminopimeloyl-D-ala-D-ala + 0.139553 UTP + 0.409798 L-Valine + 0.000330231 Zinc => 52.2462 ADP + 52.2462 H+ + 52.242 Phosphate + 0.749462 Diphosphate